1,4-dihydroxy-2-naphthoate biosynthesis in Paracoccus sanguinis

Class: Quinol/quinone metabolism. Proteins placed by automatic annotation (unreviewed entries).

Sub-pathway: 1,4-dihydroxy-2-naphthoate from chorismate
Step 6 of 7: 1,4-dihydroxy-2-naphthoyl-CoA synthase (EC 4.1.3.36). Genes: menB (SAMN05444276_101726, A0A1H2ST29)
  2-succinylbenzoyl-CoA + H(+) = 1,4-dihydroxy-2-naphthoyl-CoA + H2O [RHEA:26562]

Not placed at a step:
Other members. Genes: SAMN05444276_10235 (A0A1H2W4Q0)
